Organism: Xanthobacter versatilis. Proteins placed by automatic annotation (unreviewed entries).

Member: dTDP-4-dehydrorhamnose 3,5-epimerase (EC 5.1.3.13). Genes: Xaut_3548 (A7IL83), Xaut_3553 (A7IL88)
  dTDP-4-dehydro-6-deoxy-alpha-D-glucose = dTDP-4-dehydro-beta-L-rhamnose [RHEA:16969]
Member: dTDP-4-dehydrorhamnose reductase (EC 1.1.1.133). Genes: Xaut_3546 (A7IL81), Xaut_3555 (A7IL90)
  dTDP-beta-L-rhamnose + NADP(+) = dTDP-4-dehydro-beta-L-rhamnose + NADPH + H(+) [RHEA:21796]

Pathway: dTDP-L-rhamnose biosynthesis (carbohydrate biosynthesis) in Xanthobacter versatilis.
